Organism: Homo sapiens

Predicted complexes listed under this subunit:
1. [this subunit], LGALS3BP [hu.MAP]

Subunit: FBXO45